Proteasomal Pup-dependent pathway in Corynebacterium occultum

Class: Protein degradation. Proteins placed by automatic annotation (unreviewed entries).

Other members. Genes: pafA (COCCU_07315, A0A6B8W5Z3), pup (COCCU_07320, A0A6B8WLY1)
